MapMan bin: Enzyme classification > EC_5 isomerases > EC_5.3 intramolecular oxidoreductase
Species: Brassica oleracea
Database: MapMan bin assignment (PLAZA 5.0)
Identifier: 50.5.3
Parent bin: Enzyme classification > EC_5 isomerases

Genes assigned to this bin (2):
- BolC9t57806H
- BolC2t07527H
